MapMan bin: Solute transport > carrier-mediated transport > MFS superfamily > phosphate transporter (PHT1)
Species: Panicum hallii
Database: MapMan bin assignment (PLAZA 5.0)
Identifier: 24.2.2.6
Parent bin: Solute transport > carrier-mediated transport > MFS superfamily

Genes assigned to this bin (12):
Pahal.5G221400 Pahal.9G602700 Pahal.7G273800 Pahal.9G602800 Pahal.9G235300 Pahal.4G239400 Pahal.9G235200 Pahal.2G106300 Pahal.7G040500 Pahal.7G040400 Pahal.9G613800 Pahal.9G602600
